Regulon: Sme2.5_00039.1_g00006.1 targets (part 5 of 5)
Species: Solanum melongena
Database: PlantRegMap
Method: promoter scan with the factor's binding motif, no further support

Genes with the motif in their promoter, continued:
Sme2.5_05728.1_g00002.1 Sme2.5_11468.1_g00004.1 Sme2.5_11272.1_g00001.1 Sme2.5_02049.1_g00008.1 Sme2.5_00931.1_g00014.1 Sme2.5_00918.1_g00002.1 Sme2.5_12465.1_g00004.1 Sme2.5_00142.1_g00007.1 Sme2.5_07553.1_g00001.1 Sme2.5_00281.1_g00001.1 Sme2.5_15378.1_g00001.1 Sme2.5_00258.1_g00007.1 Sme2.5_02788.1_g00002.1 Sme2.5_11883.1_g00001.1 Sme2.5_12140.1_g00005.1 Sme2.5_00465.1_g00003.1 Sme2.5_03291.1_g00008.1 Sme2.5_04866.1_g00005.1 Sme2.5_00401.1_g00007.1 Sme2.5_09977.1_g00003.1 Sme2.5_12211.1_g00001.1 Sme2.5_01932.1_g00003.1 Sme2.5_11819.1_g00001.1 Sme2.5_01490.1_g00004.1 Sme2.5_06000.1_g00004.1
Sme2.5_02913.1_g00006.1 Sme2.5_07583.1_g00001.1 Sme2.5_03129.1_g00003.1 Sme2.5_00038.1_g00005.1 Sme2.5_04317.1_g00005.1 Sme2.5_02316.1_g00005.1 Sme2.5_02951.1_g00007.1 Sme2.5_04239.1_g00005.1 Sme2.5_01948.1_g00006.1 Sme2.5_11620.1_g00002.1 Sme2.5_00798.1_g00011.1 Sme2.5_06477.1_g00003.1 Sme2.5_04148.1_g00002.1 Sme2.5_00017.1_g00028.1 Sme2.5_01444.1_g00002.1 Sme2.5_03571.1_g00001.1 Sme2.5_07083.1_g00005.1 Sme2.5_01372.1_g00003.1 Sme2.5_00974.1_g00002.1 Sme2.5_02400.1_g00008.1 Sme2.5_06504.1_g00004.1 Sme2.5_00577.1_g00011.1 Sme2.5_02103.1_g00001.1 Sme2.5_12610.1_g00001.1 Sme2.5_08368.1_g00003.1
Sme2.5_01377.1_g00001.1 Sme2.5_03301.1_g00002.1 Sme2.5_01169.1_g00002.1 Sme2.5_01709.1_g00009.1 Sme2.5_05653.1_g00002.1 Sme2.5_01081.1_g00007.1 Sme2.5_02064.1_g00001.1 Sme2.5_13328.1_g00002.1 Sme2.5_14627.1_g00003.1 Sme2.5_01005.1_g00012.1 Sme2.5_05493.1_g00003.1 Sme2.5_08511.1_g00003.1 Sme2.5_04169.1_g00002.1 Sme2.5_02807.1_g00001.1 Sme2.5_03364.1_g00002.1 Sme2.5_18109.1_g00001.1 Sme2.5_09019.1_g00001.1 Sme2.5_02924.1_g00011.1 Sme2.5_20485.1_g00001.1 Sme2.5_01141.1_g00008.1 Sme2.5_08036.1_g00003.1 Sme2.5_12096.1_g00003.1 Sme2.5_01699.1_g00007.1 Sme2.5_14804.1_g00003.1 Sme2.5_12063.1_g00002.1
Sme2.5_03222.1_g00001.1 Sme2.5_08946.1_g00003.1 Sme2.5_05567.1_g00007.1 Sme2.5_02784.1_g00006.1 Sme2.5_03502.1_g00003.1 Sme2.5_07008.1_g00002.1 Sme2.5_04064.1_g00005.1 Sme2.5_04759.1_g00002.1 Sme2.5_03186.1_g00004.1 Sme2.5_08498.1_g00002.1 Sme2.5_02085.1_g00005.1 Sme2.5_03632.1_g00002.1 Sme2.5_03743.1_g00002.1 Sme2.5_03817.1_g00002.1 Sme2.5_03796.1_g00003.1 Sme2.5_01984.1_g00004.1 Sme2.5_02590.1_g00008.1 Sme2.5_01848.1_g00007.1 Sme2.5_05629.1_g00001.1 Sme2.5_26226.1_g00001.1 Sme2.5_00044.1_g00025.1 Sme2.5_01663.1_g00005.1 Sme2.5_05772.1_g00002.1 Sme2.5_15360.1_g00003.1 Sme2.5_00168.1_g00014.1
Sme2.5_00308.1_g00009.1 Sme2.5_06873.1_g00007.1 Sme2.5_05719.1_g00009.1 Sme2.5_02977.1_g00009.1 Sme2.5_03180.1_g00001.1 Sme2.5_09436.1_g00004.1 Sme2.5_03742.1_g00007.1 Sme2.5_03479.1_g00008.1 Sme2.5_03831.1_g00005.1 Sme2.5_11350.1_g00001.1 Sme2.5_00363.1_g00004.1 Sme2.5_06094.1_g00001.1 Sme2.5_03558.1_g00004.1 Sme2.5_07135.1_g00003.1 Sme2.5_00020.1_g00003.1 Sme2.5_00420.1_g00017.1 Sme2.5_00388.1_g00016.1 Sme2.5_01955.1_g00006.1 Sme2.5_11675.1_g00001.1 Sme2.5_07466.1_g00002.1 Sme2.5_02563.1_g00004.1 Sme2.5_05885.1_g00003.1 Sme2.5_31741.1_g00001.1 Sme2.5_00559.1_g00003.1 Sme2.5_00155.1_g00012.1
Sme2.5_02551.1_g00006.1 Sme2.5_00578.1_g00011.1 Sme2.5_05161.1_g00007.1 Sme2.5_03463.1_g00005.1 Sme2.5_02121.1_g00003.1 Sme2.5_03314.1_g00002.1 Sme2.5_00094.1_g00011.1 Sme2.5_10958.1_g00002.1 Sme2.5_04580.1_g00003.1 Sme2.5_09424.1_g00001.1 Sme2.5_01702.1_g00010.1 Sme2.5_19746.1_g00001.1 Sme2.5_15123.1_g00001.1 Sme2.5_01798.1_g00011.1 Sme2.5_15670.1_g00003.1 Sme2.5_03844.1_g00003.1 Sme2.5_01525.1_g00004.1 Sme2.5_03012.1_g00002.1 Sme2.5_04862.1_g00006.1 Sme2.5_03851.1_g00003.1 Sme2.5_00748.1_g00011.1 Sme2.5_02584.1_g00004.1 Sme2.5_18230.1_g00001.1 Sme2.5_18706.1_g00001.1 Sme2.5_00497.1_g00002.1
Sme2.5_03411.1_g00007.1 Sme2.5_00321.1_g00001.1 Sme2.5_10554.1_g00004.1 Sme2.5_02730.1_g00002.1 Sme2.5_01781.1_g00002.1 Sme2.5_03438.1_g00002.1 Sme2.5_06832.1_g00003.1 Sme2.5_07973.1_g00004.1 Sme2.5_02034.1_g00004.1 Sme2.5_00770.1_g00009.1 Sme2.5_20958.1_g00001.1 Sme2.5_05669.1_g00001.1 Sme2.5_03318.1_g00006.1 Sme2.5_06972.1_g00002.1 Sme2.5_00835.1_g00017.1 Sme2.5_03231.1_g00003.1 Sme2.5_00003.1_g00033.1 Sme2.5_08813.1_g00002.1 Sme2.5_12558.1_g00001.1 Sme2.5_09021.1_g00002.1 Sme2.5_12027.1_g00002.1 Sme2.5_32331.1_g00001.1 Sme2.5_31346.1_g00001.1 Sme2.5_12807.1_g00001.1 Sme2.5_10845.1_g00001.1
Sme2.5_04342.1_g00004.1 Sme2.5_21806.1_g00001.1 Sme2.5_21150.1_g00001.1 Sme2.5_00799.1_g00002.1 Sme2.5_04368.1_g00004.1 Sme2.5_00185.1_g00010.1 Sme2.5_07615.1_g00003.1 Sme2.5_19567.1_g00001.1 Sme2.5_10460.1_g00003.1 Sme2.5_02377.1_g00008.1 Sme2.5_15818.1_g00002.1 Sme2.5_01203.1_g00002.1 Sme2.5_00789.1_g00005.1 Sme2.5_00068.1_g00029.1 Sme2.5_00117.1_g00012.1 Sme2.5_06473.1_g00002.1 Sme2.5_13181.1_g00001.1 Sme2.5_05607.1_g00004.1 Sme2.5_00917.1_g00005.1 Sme2.5_03329.1_g00004.1 Sme2.5_02918.1_g00006.1 Sme2.5_09807.1_g00002.1 Sme2.5_08917.1_g00001.1 Sme2.5_08671.1_g00005.1 Sme2.5_00276.1_g00022.1
Sme2.5_00405.1_g00020.1 Sme2.5_03986.1_g00002.1 Sme2.5_01833.1_g00006.1 Sme2.5_05052.1_g00001.1 Sme2.5_00876.1_g00018.1 Sme2.5_22705.1_g00001.1 Sme2.5_00910.1_g00004.1 Sme2.5_00162.1_g00002.1 Sme2.5_28835.1_g00001.1 Sme2.5_05444.1_g00005.1 Sme2.5_07968.1_g00004.1 Sme2.5_18392.1_g00002.1 Sme2.5_00049.1_g00001.1 Sme2.5_02689.1_g00005.1 Sme2.5_02033.1_g00004.1 Sme2.5_05221.1_g00006.1 Sme2.5_10885.1_g00001.1 Sme2.5_02844.1_g00001.1 Sme2.5_00563.1_g00022.1 Sme2.5_02022.1_g00003.1 Sme2.5_00188.1_g00027.1 Sme2.5_12586.1_g00003.1 Sme2.5_00054.1_g00025.1 Sme2.5_00425.1_g00007.1 Sme2.5_18713.1_g00001.1
Sme2.5_15865.1_g00001.1 Sme2.5_01645.1_g00006.1 Sme2.5_05505.1_g00001.1 Sme2.5_07802.1_g00001.1 Sme2.5_05479.1_g00003.1 Sme2.5_15529.1_g00002.1 Sme2.5_03790.1_g00004.1 Sme2.5_00861.1_g00012.1 Sme2.5_15021.1_g00001.1 Sme2.5_27596.1_g00001.1 Sme2.5_01462.1_g00005.1 Sme2.5_02126.1_g00006.1 Sme2.5_15381.1_g00001.1 Sme2.5_17519.1_g00001.1 Sme2.5_01610.1_g00003.1 Sme2.5_09053.1_g00001.1 Sme2.5_00595.1_g00009.1 Sme2.5_02548.1_g00008.1 Sme2.5_19559.1_g00001.1 Sme2.5_09019.1_g00004.1 Sme2.5_02168.1_g00006.1 Sme2.5_02736.1_g00006.1 Sme2.5_00276.1_g00012.1 Sme2.5_00303.1_g00005.1 Sme2.5_06265.1_g00001.1
Sme2.5_17802.1_g00002.1 Sme2.5_10574.1_g00002.1 Sme2.5_01472.1_g00006.1 Sme2.5_15653.1_g00001.1 Sme2.5_00539.1_g00010.1 Sme2.5_01725.1_g00008.1 Sme2.5_05860.1_g00001.1 Sme2.5_06834.1_g00001.1 Sme2.5_02455.1_g00001.1 Sme2.5_25268.1_g00001.1 Sme2.5_09282.1_g00003.1 Sme2.5_13388.1_g00001.1 Sme2.5_02866.1_g00001.1 Sme2.5_01603.1_g00006.1 Sme2.5_14866.1_g00002.1 Sme2.5_06232.1_g00001.1 Sme2.5_03976.1_g00002.1 Sme2.5_09334.1_g00001.1 Sme2.5_07833.1_g00001.1 Sme2.5_00019.1_g00004.1 Sme2.5_02516.1_g00005.1 Sme2.5_00172.1_g00011.1 Sme2.5_10639.1_g00004.1 Sme2.5_05421.1_g00006.1 Sme2.5_04062.1_g00001.1
Sme2.5_02266.1_g00009.1 Sme2.5_08564.1_g00003.1 Sme2.5_00014.1_g00032.1 Sme2.5_21838.1_g00003.1 Sme2.5_08967.1_g00003.1 Sme2.5_17988.1_g00001.1 Sme2.5_13987.1_g00006.1 Sme2.5_00377.1_g00015.1 Sme2.5_07207.1_g00003.1 Sme2.5_02860.1_g00001.1 Sme2.5_07233.1_g00003.1 Sme2.5_02443.1_g00005.1 Sme2.5_08788.1_g00002.1 Sme2.5_01621.1_g00011.1 Sme2.5_09129.1_g00001.1 Sme2.5_02148.1_g00002.1 Sme2.5_01597.1_g00015.1 Sme2.5_01851.1_g00011.1 Sme2.5_02184.1_g00001.1 Sme2.5_15810.1_g00001.1 Sme2.5_11379.1_g00006.1 Sme2.5_07807.1_g00001.1 Sme2.5_00443.1_g00007.1 Sme2.5_00468.1_g00027.1 Sme2.5_00018.1_g00001.1
Sme2.5_01515.1_g00002.1 Sme2.5_19927.1_g00002.1 Sme2.5_02289.1_g00007.1 Sme2.5_02054.1_g00004.1 Sme2.5_02863.1_g00002.1 Sme2.5_03688.1_g00002.1 Sme2.5_06908.1_g00001.1 Sme2.5_01799.1_g00007.1 Sme2.5_23060.1_g00001.1 Sme2.5_07436.1_g00007.1 Sme2.5_29981.1_g00001.1 Sme2.5_10358.1_g00001.1 Sme2.5_05893.1_g00008.1 Sme2.5_00601.1_g00013.1 Sme2.5_30283.1_g00001.1 Sme2.5_00750.1_g00002.1 Sme2.5_02845.1_g00014.1 Sme2.5_00981.1_g00013.1 Sme2.5_00103.1_g00023.1 Sme2.5_03308.1_g00003.1 Sme2.5_04703.1_g00004.1 Sme2.5_00176.1_g00014.1 Sme2.5_00435.1_g00003.1 Sme2.5_07350.1_g00001.1 Sme2.5_05233.1_g00002.1
Sme2.5_02413.1_g00002.1 Sme2.5_00058.1_g00016.1 Sme2.5_11552.1_g00001.1 Sme2.5_00989.1_g00005.1 Sme2.5_00204.1_g00006.1 Sme2.5_00143.1_g00016.1 Sme2.5_00581.1_g00010.1 Sme2.5_01797.1_g00009.1 Sme2.5_08219.1_g00002.1 Sme2.5_03706.1_g00001.1 Sme2.5_00079.1_g00007.1 Sme2.5_04221.1_g00009.1 Sme2.5_03037.1_g00004.1 Sme2.5_09386.1_g00004.1 Sme2.5_04292.1_g00006.1 Sme2.5_00499.1_g00022.1 Sme2.5_02292.1_g00001.1 Sme2.5_23335.1_g00002.1 Sme2.5_01491.1_g00004.1 Sme2.5_00176.1_g00015.1 Sme2.5_04919.1_g00004.1 Sme2.5_02198.1_g00001.1 Sme2.5_12985.1_g00003.1 Sme2.5_06903.1_g00001.1 Sme2.5_00601.1_g00008.1
Sme2.5_00012.1_g00020.1 Sme2.5_09590.1_g00003.1 Sme2.5_00407.1_g00018.1 Sme2.5_11420.1_g00003.1 Sme2.5_08821.1_g00005.1 Sme2.5_03422.1_g00011.1 Sme2.5_01898.1_g00010.1 Sme2.5_00976.1_g00013.1 Sme2.5_04931.1_g00001.1 Sme2.5_00172.1_g00022.1 Sme2.5_23057.1_g00001.1 Sme2.5_05068.1_g00003.1 Sme2.5_00310.1_g00018.1 Sme2.5_06636.1_g00003.1 Sme2.5_00007.1_g00012.1 Sme2.5_03714.1_g00001.1 Sme2.5_00127.1_g00014.1 Sme2.5_14514.1_g00001.1 Sme2.5_02308.1_g00003.1 Sme2.5_03374.1_g00003.1 Sme2.5_00269.1_g00008.1 Sme2.5_18648.1_g00001.1 Sme2.5_04972.1_g00006.1 Sme2.5_00745.1_g00012.1 Sme2.5_00083.1_g00027.1
Sme2.5_01442.1_g00014.1 Sme2.5_04690.1_g00005.1 Sme2.5_00398.1_g00028.1 Sme2.5_02088.1_g00004.1 Sme2.5_00788.1_g00002.1 Sme2.5_00715.1_g00005.1 Sme2.5_14564.1_g00002.1 Sme2.5_08510.1_g00004.1 Sme2.5_07945.1_g00003.1 Sme2.5_04113.1_g00003.1 Sme2.5_03912.1_g00001.1 Sme2.5_06556.1_g00002.1 Sme2.5_06779.1_g00002.1 Sme2.5_01363.1_g00009.1 Sme2.5_01766.1_g00005.1 Sme2.5_14211.1_g00002.1 Sme2.5_02533.1_g00004.1 Sme2.5_00396.1_g00012.1 Sme2.5_00989.1_g00013.1 Sme2.5_01364.1_g00001.1 Sme2.5_00238.1_g00001.1 Sme2.5_01583.1_g00006.1 Sme2.5_08748.1_g00003.1 Sme2.5_03147.1_g00002.1 Sme2.5_14085.1_g00001.1
Sme2.5_18497.1_g00001.1 Sme2.5_00549.1_g00013.1 Sme2.5_11258.1_g00002.1 Sme2.5_05552.1_g00003.1 Sme2.5_06188.1_g00002.1 Sme2.5_02107.1_g00004.1 Sme2.5_03230.1_g00006.1 Sme2.5_04312.1_g00005.1 Sme2.5_21178.1_g00001.1 Sme2.5_04260.1_g00007.1 Sme2.5_03997.1_g00007.1 Sme2.5_00225.1_g00001.1 Sme2.5_00230.1_g00001.1 Sme2.5_18085.1_g00002.1 Sme2.5_20570.1_g00001.1 Sme2.5_10906.1_g00001.1 Sme2.5_00946.1_g00005.1 Sme2.5_03914.1_g00005.1 Sme2.5_06192.1_g00002.1 Sme2.5_03813.1_g00004.1 Sme2.5_02597.1_g00003.1 Sme2.5_05038.1_g00004.1 Sme2.5_23656.1_g00002.1 Sme2.5_04776.1_g00006.1 Sme2.5_02006.1_g00006.1
Sme2.5_20873.1_g00001.1 Sme2.5_06951.1_g00002.1 Sme2.5_03212.1_g00004.1 Sme2.5_05509.1_g00004.1 Sme2.5_00895.1_g00005.1 Sme2.5_09990.1_g00003.1 Sme2.5_18350.1_g00001.1 Sme2.5_05093.1_g00005.1 Sme2.5_12624.1_g00002.1 Sme2.5_08701.1_g00002.1 Sme2.5_07370.1_g00002.1 Sme2.5_00076.1_g00020.1 Sme2.5_00952.1_g00009.1 Sme2.5_07264.1_g00001.1 Sme2.5_00002.1_g00027.1 Sme2.5_00487.1_g00001.1 Sme2.5_18635.1_g00001.1 Sme2.5_03763.1_g00008.1 Sme2.5_00266.1_g00018.1 Sme2.5_01200.1_g00009.1 Sme2.5_00135.1_g00010.1 Sme2.5_00292.1_g00007.1 Sme2.5_05713.1_g00002.1 Sme2.5_01893.1_g00001.1 Sme2.5_04012.1_g00003.1
Sme2.5_07200.1_g00003.1 Sme2.5_20220.1_g00001.1 Sme2.5_01836.1_g00008.1 Sme2.5_26298.1_g00001.1 Sme2.5_00984.1_g00011.1 Sme2.5_09456.1_g00004.1 Sme2.5_10330.1_g00003.1 Sme2.5_32548.1_g00001.1 Sme2.5_09797.1_g00003.1 Sme2.5_01059.1_g00012.1 Sme2.5_00315.1_g00019.1 Sme2.5_07892.1_g00007.1 Sme2.5_00528.1_g00002.1 Sme2.5_06105.1_g00006.1 Sme2.5_20117.1_g00001.1 Sme2.5_00689.1_g00018.1 Sme2.5_04019.1_g00004.1 Sme2.5_06148.1_g00004.1 Sme2.5_06117.1_g00005.1 Sme2.5_07929.1_g00003.1 Sme2.5_04435.1_g00006.1 Sme2.5_00060.1_g00023.1 Sme2.5_06176.1_g00001.1 Sme2.5_01027.1_g00004.1 Sme2.5_03241.1_g00005.1
Sme2.5_04045.1_g00004.1 Sme2.5_07335.1_g00002.1 Sme2.5_00580.1_g00007.1 Sme2.5_00299.1_g00006.1 Sme2.5_04776.1_g00007.1 Sme2.5_00603.1_g00024.1 Sme2.5_01418.1_g00005.1 Sme2.5_00882.1_g00006.1 Sme2.5_04156.1_g00007.1 Sme2.5_13545.1_g00001.1 Sme2.5_01919.1_g00003.1 Sme2.5_04458.1_g00003.1 Sme2.5_01571.1_g00006.1 Sme2.5_02078.1_g00010.1 Sme2.5_01359.1_g00007.1 Sme2.5_00017.1_g00029.1 Sme2.5_00557.1_g00008.1 Sme2.5_04199.1_g00006.1 Sme2.5_00866.1_g00001.1 Sme2.5_03133.1_g00005.1 Sme2.5_02715.1_g00007.1 Sme2.5_00588.1_g00012.1 Sme2.5_12324.1_g00002.1 Sme2.5_02219.1_g00006.1 Sme2.5_31649.1_g00001.1
Sme2.5_16871.1_g00001.1 Sme2.5_07728.1_g00001.1 Sme2.5_01385.1_g00012.1 Sme2.5_14761.1_g00001.1 Sme2.5_04326.1_g00005.1 Sme2.5_06610.1_g00001.1 Sme2.5_12218.1_g00002.1 Sme2.5_01747.1_g00005.1 Sme2.5_00724.1_g00004.1 Sme2.5_26926.1_g00001.1 Sme2.5_03962.1_g00005.1 Sme2.5_05684.1_g00001.1 Sme2.5_03517.1_g00001.1 Sme2.5_03479.1_g00005.1 Sme2.5_01702.1_g00012.1 Sme2.5_22227.1_g00001.1 Sme2.5_13304.1_g00001.1 Sme2.5_11491.1_g00001.1 Sme2.5_02118.1_g00013.1 Sme2.5_06253.1_g00001.1 Sme2.5_03719.1_g00003.1 Sme2.5_07381.1_g00001.1 Sme2.5_13865.1_g00001.1 Sme2.5_01124.1_g00004.1 Sme2.5_02153.1_g00011.1
Sme2.5_13551.1_g00002.1 Sme2.5_00478.1_g00007.1 Sme2.5_03412.1_g00010.1 Sme2.5_07490.1_g00001.1 Sme2.5_04081.1_g00001.1 Sme2.5_02140.1_g00004.1 Sme2.5_00941.1_g00009.1 Sme2.5_05056.1_g00005.1 Sme2.5_00848.1_g00009.1 Sme2.5_07306.1_g00002.1 Sme2.5_05480.1_g00002.1 Sme2.5_27887.1_g00001.1 Sme2.5_01933.1_g00007.1 Sme2.5_04540.1_g00004.1 Sme2.5_00227.1_g00012.1 Sme2.5_00007.1_g00013.1 Sme2.5_00085.1_g00038.1 Sme2.5_03938.1_g00008.1 Sme2.5_04799.1_g00004.1 Sme2.5_05968.1_g00004.1 Sme2.5_00555.1_g00014.1 Sme2.5_00851.1_g00016.1 Sme2.5_00194.1_g00005.1 Sme2.5_04685.1_g00002.1 Sme2.5_00187.1_g00016.1
Sme2.5_04578.1_g00004.1 Sme2.5_02478.1_g00004.1 Sme2.5_00271.1_g00016.1 Sme2.5_17494.1_g00001.1 Sme2.5_05881.1_g00006.1 Sme2.5_00426.1_g00007.1 Sme2.5_02885.1_g00005.1 Sme2.5_02598.1_g00007.1 Sme2.5_01122.1_g00005.1 Sme2.5_13549.1_g00002.1 Sme2.5_08611.1_g00003.1 Sme2.5_00729.1_g00016.1 Sme2.5_03286.1_g00001.1 Sme2.5_00215.1_g00009.1 Sme2.5_00754.1_g00016.1 Sme2.5_02030.1_g00010.1 Sme2.5_11079.1_g00003.1 Sme2.5_00468.1_g00023.1 Sme2.5_01111.1_g00007.1 Sme2.5_02909.1_g00005.1 Sme2.5_03253.1_g00010.1 Sme2.5_01539.1_g00006.1 Sme2.5_01982.1_g00002.1 Sme2.5_06163.1_g00003.1 Sme2.5_07360.1_g00002.1
Sme2.5_00003.1_g00017.1 Sme2.5_14804.1_g00001.1 Sme2.5_00564.1_g00008.1 Sme2.5_08806.1_g00003.1 Sme2.5_04467.1_g00001.1 Sme2.5_00005.1_g00003.1 Sme2.5_00806.1_g00003.1 Sme2.5_00041.1_g00008.1 Sme2.5_07630.1_g00003.1 Sme2.5_07373.1_g00003.1 Sme2.5_09760.1_g00002.1 Sme2.5_14292.1_g00002.1 Sme2.5_02679.1_g00001.1 Sme2.5_02738.1_g00006.1 Sme2.5_07116.1_g00001.1 Sme2.5_09304.1_g00002.1 Sme2.5_00875.1_g00009.1 Sme2.5_01216.1_g00001.1 Sme2.5_06215.1_g00003.1 Sme2.5_01670.1_g00008.1 Sme2.5_00877.1_g00011.1 Sme2.5_10536.1_g00002.1 Sme2.5_12989.1_g00002.1 Sme2.5_12062.1_g00001.1 Sme2.5_04759.1_g00003.1
Sme2.5_06058.1_g00001.1 Sme2.5_00110.1_g00020.1 Sme2.5_03966.1_g00004.1 Sme2.5_16124.1_g00001.1 Sme2.5_23750.1_g00001.1 Sme2.5_23644.1_g00001.1 Sme2.5_04211.1_g00002.1 Sme2.5_04221.1_g00011.1 Sme2.5_14516.1_g00001.1 Sme2.5_01919.1_g00001.1 Sme2.5_14634.1_g00001.1 Sme2.5_12421.1_g00004.1 Sme2.5_00791.1_g00005.1 Sme2.5_14533.1_g00001.1 Sme2.5_20263.1_g00001.1 Sme2.5_08224.1_g00002.1 Sme2.5_00110.1_g00003.1 Sme2.5_08559.1_g00001.1 Sme2.5_00782.1_g00012.1 Sme2.5_03768.1_g00009.1 Sme2.5_06644.1_g00001.1 Sme2.5_02458.1_g00005.1 Sme2.5_02845.1_g00012.1 Sme2.5_03146.1_g00004.1 Sme2.5_15867.1_g00001.1
Sme2.5_05857.1_g00002.1 Sme2.5_00352.1_g00006.1 Sme2.5_02556.1_g00002.1 Sme2.5_02229.1_g00011.1 Sme2.5_01861.1_g00004.1 Sme2.5_02551.1_g00002.1 Sme2.5_08054.1_g00001.1 Sme2.5_01464.1_g00002.1 Sme2.5_01351.1_g00006.1 Sme2.5_18767.1_g00001.1 Sme2.5_02639.1_g00010.1 Sme2.5_03763.1_g00003.1 Sme2.5_00399.1_g00001.1 Sme2.5_00563.1_g00007.1 Sme2.5_00223.1_g00005.1 Sme2.5_02790.1_g00004.1 Sme2.5_03297.1_g00001.1 Sme2.5_04435.1_g00003.1 Sme2.5_21185.1_g00001.1 Sme2.5_06493.1_g00003.1 Sme2.5_12958.1_g00002.1 Sme2.5_06567.1_g00002.1 Sme2.5_00609.1_g00017.1 Sme2.5_17749.1_g00006.1 Sme2.5_32989.1_g00001.1
Sme2.5_04630.1_g00005.1 Sme2.5_00482.1_g00004.1 Sme2.5_11787.1_g00001.1 Sme2.5_02984.1_g00005.1 Sme2.5_07009.1_g00003.1 Sme2.5_02119.1_g00003.1 Sme2.5_01574.1_g00012.1 Sme2.5_09175.1_g00002.1 Sme2.5_00810.1_g00003.1 Sme2.5_12523.1_g00001.1 Sme2.5_01489.1_g00005.1 Sme2.5_07116.1_g00002.1 Sme2.5_16442.1_g00003.1 Sme2.5_01644.1_g00004.1 Sme2.5_00957.1_g00009.1 Sme2.5_06811.1_g00003.1 Sme2.5_02584.1_g00003.1 Sme2.5_11974.1_g00002.1 Sme2.5_08401.1_g00001.1 Sme2.5_02663.1_g00005.1 Sme2.5_02166.1_g00005.1 Sme2.5_06866.1_g00001.1 Sme2.5_04763.1_g00001.1 Sme2.5_05593.1_g00002.1 Sme2.5_05203.1_g00003.1
Sme2.5_03231.1_g00006.1 Sme2.5_02248.1_g00006.1 Sme2.5_00029.1_g00017.1 Sme2.5_00146.1_g00008.1 Sme2.5_00164.1_g00004.1 Sme2.5_05255.1_g00001.1 Sme2.5_13467.1_g00001.1 Sme2.5_00030.1_g00001.1 Sme2.5_09641.1_g00002.1 Sme2.5_14827.1_g00001.1 Sme2.5_09942.1_g00001.1 Sme2.5_13839.1_g00002.1 Sme2.5_00094.1_g00005.1 Sme2.5_13272.1_g00002.1 Sme2.5_18358.1_g00002.1 Sme2.5_05247.1_g00010.1 Sme2.5_00465.1_g00002.1 Sme2.5_07844.1_g00001.1 Sme2.5_00248.1_g00011.1 Sme2.5_14544.1_g00002.1 Sme2.5_00780.1_g00008.1 Sme2.5_11826.1_g00001.1 Sme2.5_07178.1_g00001.1 Sme2.5_03768.1_g00007.1 Sme2.5_02386.1_g00003.1
Sme2.5_00840.1_g00012.1 Sme2.5_20351.1_g00001.1 Sme2.5_01074.1_g00001.1 Sme2.5_12500.1_g00001.1 Sme2.5_08651.1_g00001.1 Sme2.5_00512.1_g00001.1 Sme2.5_07257.1_g00001.1 Sme2.5_17642.1_g00001.1 Sme2.5_15024.1_g00002.1 Sme2.5_00325.1_g00006.1 Sme2.5_01660.1_g00008.1 Sme2.5_01192.1_g00005.1 Sme2.5_01677.1_g00003.1 Sme2.5_00051.1_g00023.1 Sme2.5_00011.1_g00016.1 Sme2.5_06433.1_g00003.1 Sme2.5_27771.1_g00001.1 Sme2.5_09035.1_g00001.1 Sme2.5_07643.1_g00001.1 Sme2.5_08144.1_g00007.1 Sme2.5_01330.1_g00004.1 Sme2.5_10059.1_g00002.1 Sme2.5_04020.1_g00003.1 Sme2.5_00087.1_g00026.1 Sme2.5_07332.1_g00003.1
Sme2.5_13816.1_g00001.1 Sme2.5_00341.1_g00009.1 Sme2.5_00673.1_g00014.1 Sme2.5_07905.1_g00001.1 Sme2.5_04346.1_g00002.1 Sme2.5_02199.1_g00008.1 Sme2.5_06980.1_g00002.1 Sme2.5_12006.1_g00001.1 Sme2.5_00942.1_g00006.1 Sme2.5_10796.1_g00001.1 Sme2.5_01712.1_g00007.1 Sme2.5_02907.1_g00009.1 Sme2.5_01249.1_g00001.1 Sme2.5_02307.1_g00004.1 Sme2.5_00299.1_g00002.1 Sme2.5_23945.1_g00001.1 Sme2.5_00572.1_g00005.1 Sme2.5_02377.1_g00009.1 Sme2.5_02663.1_g00003.1 Sme2.5_01601.1_g00007.1 Sme2.5_00420.1_g00018.1 Sme2.5_20788.1_g00001.1 Sme2.5_03053.1_g00006.1 Sme2.5_00891.1_g00008.1 Sme2.5_10430.1_g00001.1
Sme2.5_01130.1_g00012.1 Sme2.5_05081.1_g00003.1 Sme2.5_04279.1_g00001.1 Sme2.5_04142.1_g00005.1 Sme2.5_13418.1_g00001.1 Sme2.5_01139.1_g00002.1 Sme2.5_10711.1_g00001.1 Sme2.5_01376.1_g00005.1 Sme2.5_04687.1_g00004.1 Sme2.5_26494.1_g00001.1 Sme2.5_00146.1_g00006.1 Sme2.5_09229.1_g00001.1 Sme2.5_19130.1_g00001.1 Sme2.5_03605.1_g00003.1 Sme2.5_08768.1_g00003.1 Sme2.5_00085.1_g00032.1 Sme2.5_15204.1_g00001.1 Sme2.5_06921.1_g00001.1 Sme2.5_07121.1_g00002.1 Sme2.5_03444.1_g00006.1 Sme2.5_00292.1_g00011.1 Sme2.5_01701.1_g00003.1 Sme2.5_12103.1_g00002.1 Sme2.5_01093.1_g00008.1 Sme2.5_16108.1_g00001.1
Sme2.5_25144.1_g00001.1 Sme2.5_00398.1_g00020.1 Sme2.5_01997.1_g00008.1 Sme2.5_21544.1_g00001.1 Sme2.5_02092.1_g00006.1 Sme2.5_00051.1_g00014.1 Sme2.5_17830.1_g00001.1 Sme2.5_16525.1_g00002.1 Sme2.5_23088.1_g00001.1 Sme2.5_13621.1_g00001.1 Sme2.5_01765.1_g00002.1 Sme2.5_01524.1_g00007.1 Sme2.5_13025.1_g00001.1 Sme2.5_02714.1_g00005.1 Sme2.5_02290.1_g00004.1 Sme2.5_00297.1_g00006.1 Sme2.5_02710.1_g00004.1 Sme2.5_08992.1_g00002.1 Sme2.5_11847.1_g00002.1 Sme2.5_00017.1_g00018.1 Sme2.5_13967.1_g00002.1 Sme2.5_08793.1_g00001.1 Sme2.5_01765.1_g00009.1 Sme2.5_02796.1_g00009.1 Sme2.5_10004.1_g00004.1
Sme2.5_01609.1_g00006.1 Sme2.5_01582.1_g00001.1 Sme2.5_10714.1_g00001.1 Sme2.5_10193.1_g00001.1 Sme2.5_01836.1_g00002.1 Sme2.5_16049.1_g00001.1 Sme2.5_05364.1_g00003.1 Sme2.5_12031.1_g00006.1 Sme2.5_02210.1_g00002.1 Sme2.5_01100.1_g00008.1 Sme2.5_03381.1_g00002.1 Sme2.5_01990.1_g00001.1 Sme2.5_18085.1_g00001.1 Sme2.5_01073.1_g00012.1 Sme2.5_01306.1_g00005.1 Sme2.5_01711.1_g00002.1 Sme2.5_03955.1_g00006.1 Sme2.5_12288.1_g00001.1 Sme2.5_01918.1_g00004.1 Sme2.5_00292.1_g00009.1 Sme2.5_07494.1_g00002.1 Sme2.5_00010.1_g00023.1 Sme2.5_00903.1_g00009.1 Sme2.5_00044.1_g00027.1 Sme2.5_05403.1_g00003.1
Sme2.5_01015.1_g00005.1 Sme2.5_11705.1_g00001.1 Sme2.5_02116.1_g00001.1 Sme2.5_01402.1_g00004.1 Sme2.5_03174.1_g00005.1 Sme2.5_01944.1_g00011.1 Sme2.5_00996.1_g00003.1 Sme2.5_05052.1_g00009.1 Sme2.5_01719.1_g00003.1 Sme2.5_00208.1_g00006.1 Sme2.5_04405.1_g00004.1 Sme2.5_03529.1_g00006.1 Sme2.5_00268.1_g00006.1 Sme2.5_07222.1_g00002.1 Sme2.5_01261.1_g00006.1 Sme2.5_00130.1_g00013.1 Sme2.5_07940.1_g00001.1 Sme2.5_17472.1_g00001.1 Sme2.5_01146.1_g00010.1 Sme2.5_09028.1_g00001.1 Sme2.5_18206.1_g00001.1 Sme2.5_04664.1_g00002.1 Sme2.5_11798.1_g00001.1 Sme2.5_13681.1_g00001.1 Sme2.5_01062.1_g00004.1
Sme2.5_00210.1_g00013.1 Sme2.5_00673.1_g00005.1 Sme2.5_00411.1_g00002.1 Sme2.5_03988.1_g00007.1 Sme2.5_05483.1_g00003.1 Sme2.5_02506.1_g00004.1 Sme2.5_05361.1_g00005.1 Sme2.5_20400.1_g00001.1 Sme2.5_04473.1_g00002.1 Sme2.5_00691.1_g00005.1 Sme2.5_01836.1_g00001.1 Sme2.5_00398.1_g00003.1 Sme2.5_00698.1_g00008.1 Sme2.5_04997.1_g00005.1 Sme2.5_10087.1_g00001.1 Sme2.5_00195.1_g00010.1 Sme2.5_03725.1_g00007.1 Sme2.5_08730.1_g00003.1 Sme2.5_00345.1_g00023.1 Sme2.5_13278.1_g00001.1 Sme2.5_21916.1_g00001.1 Sme2.5_01366.1_g00001.1 Sme2.5_04102.1_g00005.1 Sme2.5_26540.1_g00001.1 Sme2.5_10812.1_g00003.1
Sme2.5_10903.1_g00007.1 Sme2.5_10955.1_g00002.1 Sme2.5_00760.1_g00001.1 Sme2.5_08606.1_g00003.1 Sme2.5_09596.1_g00004.1 Sme2.5_04024.1_g00004.1 Sme2.5_03435.1_g00004.1 Sme2.5_13987.1_g00007.1 Sme2.5_13987.1_g00002.1 Sme2.5_00037.1_g00019.1 Sme2.5_00187.1_g00015.1 Sme2.5_01281.1_g00006.1 Sme2.5_06571.1_g00002.1 Sme2.5_06542.1_g00001.1 Sme2.5_16150.1_g00007.1 Sme2.5_00697.1_g00003.1 Sme2.5_17092.1_g00001.1 Sme2.5_29005.1_g00001.1 Sme2.5_00321.1_g00004.1 Sme2.5_05299.1_g00001.1 Sme2.5_01101.1_g00001.1 Sme2.5_09715.1_g00002.1 Sme2.5_20200.1_g00002.1 Sme2.5_02845.1_g00016.1 Sme2.5_15047.1_g00003.1
Sme2.5_19147.1_g00001.1 Sme2.5_07243.1_g00003.1 Sme2.5_12140.1_g00002.1 Sme2.5_08368.1_g00004.1 Sme2.5_07993.1_g00001.1 Sme2.5_02702.1_g00006.1 Sme2.5_04769.1_g00002.1 Sme2.5_03541.1_g00002.1 Sme2.5_00222.1_g00024.1 Sme2.5_00043.1_g00028.1 Sme2.5_00108.1_g00019.1 Sme2.5_00100.1_g00012.1 Sme2.5_00854.1_g00003.1 Sme2.5_05926.1_g00002.1 Sme2.5_00261.1_g00010.1 Sme2.5_15602.1_g00002.1 Sme2.5_22473.1_g00001.1 Sme2.5_12465.1_g00003.1 Sme2.5_02022.1_g00002.1 Sme2.5_02006.1_g00010.1 Sme2.5_03008.1_g00007.1 Sme2.5_02883.1_g00003.1 Sme2.5_01969.1_g00001.1 Sme2.5_07848.1_g00001.1 Sme2.5_01412.1_g00011.1
Sme2.5_02398.1_g00004.1 Sme2.5_01023.1_g00006.1 Sme2.5_09147.1_g00004.1 Sme2.5_07358.1_g00006.1 Sme2.5_01732.1_g00002.1 Sme2.5_02568.1_g00008.1 Sme2.5_15126.1_g00001.1 Sme2.5_00423.1_g00008.1 Sme2.5_05421.1_g00002.1 Sme2.5_00239.1_g00010.1 Sme2.5_15721.1_g00001.1 Sme2.5_10554.1_g00003.1 Sme2.5_01285.1_g00012.1 Sme2.5_00188.1_g00009.1 Sme2.5_18220.1_g00001.1 Sme2.5_00128.1_g00020.1 Sme2.5_01632.1_g00008.1 Sme2.5_05912.1_g00003.1 Sme2.5_02317.1_g00007.1 Sme2.5_05173.1_g00005.1 Sme2.5_01922.1_g00002.1 Sme2.5_07676.1_g00001.1 Sme2.5_04107.1_g00006.1 Sme2.5_02470.1_g00007.1 Sme2.5_02082.1_g00004.1
Sme2.5_14004.1_g00003.1 Sme2.5_01897.1_g00002.1 Sme2.5_00664.1_g00027.1 Sme2.5_10456.1_g00002.1 Sme2.5_03745.1_g00004.1 Sme2.5_14184.1_g00002.1 Sme2.5_03927.1_g00004.1 Sme2.5_06930.1_g00002.1 Sme2.5_03437.1_g00002.1 Sme2.5_07126.1_g00001.1 Sme2.5_05210.1_g00002.1 Sme2.5_05946.1_g00001.1 Sme2.5_05591.1_g00002.1 Sme2.5_00920.1_g00013.1 Sme2.5_00994.1_g00006.1 Sme2.5_05885.1_g00004.1 Sme2.5_00328.1_g00012.1 Sme2.5_00607.1_g00006.1 Sme2.5_13874.1_g00003.1 Sme2.5_05118.1_g00006.1 Sme2.5_22054.1_g00001.1 Sme2.5_01625.1_g00010.1 Sme2.5_01607.1_g00007.1 Sme2.5_12102.1_g00002.1 Sme2.5_04114.1_g00003.1
Sme2.5_11077.1_g00003.1 Sme2.5_09555.1_g00002.1 Sme2.5_05755.1_g00003.1 Sme2.5_11320.1_g00002.1 Sme2.5_00027.1_g00018.1 Sme2.5_27875.1_g00001.1 Sme2.5_00080.1_g00008.1 Sme2.5_07253.1_g00002.1 Sme2.5_14296.1_g00001.1 Sme2.5_13510.1_g00001.1 Sme2.5_04981.1_g00001.1 Sme2.5_03877.1_g00007.1 Sme2.5_04493.1_g00005.1 Sme2.5_02319.1_g00007.1 Sme2.5_04813.1_g00004.1 Sme2.5_01853.1_g00010.1 Sme2.5_03964.1_g00001.1 Sme2.5_00691.1_g00007.1 Sme2.5_04422.1_g00002.1 Sme2.5_00013.1_g00021.1 Sme2.5_02117.1_g00005.1 Sme2.5_03435.1_g00008.1 Sme2.5_29216.1_g00001.1 Sme2.5_01524.1_g00005.1 Sme2.5_07591.1_g00003.1
Sme2.5_01600.1_g00005.1 Sme2.5_17850.1_g00001.1 Sme2.5_17749.1_g00003.1 Sme2.5_10292.1_g00008.1 Sme2.5_02452.1_g00005.1 Sme2.5_06379.1_g00003.1 Sme2.5_05121.1_g00005.1 Sme2.5_14543.1_g00002.1 Sme2.5_04587.1_g00001.1 Sme2.5_02392.1_g00002.1 Sme2.5_04808.1_g00007.1 Sme2.5_00023.1_g00022.1 Sme2.5_03322.1_g00002.1 Sme2.5_01266.1_g00003.1 Sme2.5_00559.1_g00005.1 Sme2.5_10534.1_g00002.1 Sme2.5_02085.1_g00001.1 Sme2.5_06367.1_g00004.1 Sme2.5_00825.1_g00005.1 Sme2.5_06177.1_g00003.1 Sme2.5_09222.1_g00001.1 Sme2.5_01856.1_g00002.1 Sme2.5_10649.1_g00005.1 Sme2.5_00307.1_g00019.1 Sme2.5_02744.1_g00008.1
Sme2.5_07057.1_g00001.1 Sme2.5_04387.1_g00006.1 Sme2.5_11475.1_g00002.1 Sme2.5_00118.1_g00006.1 Sme2.5_08236.1_g00003.1 Sme2.5_00079.1_g00015.1 Sme2.5_00109.1_g00011.1 Sme2.5_03279.1_g00005.1 Sme2.5_05554.1_g00004.1 Sme2.5_09299.1_g00001.1 Sme2.5_06188.1_g00003.1 Sme2.5_00325.1_g00005.1 Sme2.5_14137.1_g00006.1 Sme2.5_00299.1_g00005.1 Sme2.5_12100.1_g00003.1 Sme2.5_03163.1_g00004.1 Sme2.5_00547.1_g00001.1 Sme2.5_06702.1_g00002.1 Sme2.5_01588.1_g00006.1 Sme2.5_00875.1_g00008.1 Sme2.5_06266.1_g00001.1 Sme2.5_00132.1_g00007.1 Sme2.5_02417.1_g00001.1 Sme2.5_05946.1_g00002.1 Sme2.5_00533.1_g00019.1
Sme2.5_08999.1_g00003.1 Sme2.5_00180.1_g00003.1 Sme2.5_02283.1_g00004.1 Sme2.5_03009.1_g00006.1 Sme2.5_01910.1_g00010.1 Sme2.5_05447.1_g00007.1 Sme2.5_03342.1_g00002.1 Sme2.5_15261.1_g00002.1 Sme2.5_00698.1_g00002.1 Sme2.5_00168.1_g00011.1 Sme2.5_17554.1_g00002.1 Sme2.5_00996.1_g00016.1 Sme2.5_00172.1_g00004.1 Sme2.5_02786.1_g00001.1 Sme2.5_02246.1_g00008.1 Sme2.5_01264.1_g00006.1 Sme2.5_07730.1_g00003.1 Sme2.5_00935.1_g00006.1 Sme2.5_00505.1_g00011.1 Sme2.5_13265.1_g00001.1 Sme2.5_04736.1_g00002.1 Sme2.5_07973.1_g00001.1 Sme2.5_29228.1_g00001.1 Sme2.5_20706.1_g00001.1 Sme2.5_01163.1_g00010.1
Sme2.5_00497.1_g00005.1 Sme2.5_01870.1_g00005.1 Sme2.5_03841.1_g00004.1 Sme2.5_07753.1_g00001.1 Sme2.5_00001.1_g00031.1 Sme2.5_10393.1_g00003.1
